FMN biosynthesis in Parvibium lacunae

Class: Cofactor biosynthesis. Proteins placed by automatic annotation (unreviewed entries).

Sub-pathway: FMN from riboflavin (ATP route)
Step 1 of 1: riboflavin kinase (EC 2.7.1.26); FAD synthase (EC 2.7.7.2). Genes: DU000_06625 (A0A368L4H0)
  riboflavin + ATP = FMN + ADP + H(+) [RHEA:14357]
  FMN + ATP + H(+) = FAD + diphosphate [RHEA:17237]
